# Fatty acid biosynthesis - Clostridium isatidis
KEGG pathway cia00061
Organism: Clostridium isatidis (Prokaryotes > Bacteria > Clostridia > Clostridium)
The steps and any description are KEGG's general ones. This genome's genes are matched to them by orthology.
Class: Metabolism > Lipid metabolism

## Fatty acid biosynthesis, elongation (module M00083, complete in this genome)
1. Acetyl-[acyl-carrier protein] + Malonyl-[acyl-carrier protein] => Acetoacetyl-[acp]. Acetyl-[acyl-carrier protein] + Malonyl-[acyl-carrier protein] <=> Acetoacetyl-[acp] + CO2 + Acyl-carrier protein (R04355, EC 2.3.1.179). Catalysed by 3-oxoacyl-[acyl-carrier-protein] synthase II: BEN51_08940.
2. Acetoacetyl-[acp] <=> (3R)-3-Hydroxybutanoyl-[acyl-carrier protein]. (3R)-3-Hydroxybutanoyl-[acyl-carrier protein] + NADP+ <=> Acetoacetyl-[acp] + NADPH + H+ (R04533, EC 1.1.1.100). Catalysed by 3-oxoacyl-[acyl-carrier protein] reductase: BEN51_03545, BEN51_08945.
3. (3R)-3-Hydroxybutanoyl-[acyl-carrier protein] <=> But-2-enoyl-[acyl-carrier protein]. (3R)-3-Hydroxybutanoyl-[acyl-carrier protein] <=> But-2-enoyl-[acyl-carrier protein] + H2O (R04428, EC 4.2.1.59). Catalysed by 3-hydroxyacyl-[acyl-carrier-protein] dehydratase: BEN51_08930.
4. But-2-enoyl-[acyl-carrier protein] <=> Butyryl-[acp]. Butyryl-[acp] + NAD+ <=> But-2-enoyl-[acyl-carrier protein] + NADH + H+ (R04429, EC 1.3.1.9). Catalysed by enoyl-[acyl-carrier protein] reductase II: BEN51_08955.
5. Butyryl-[acp] + Malonyl-[acyl-carrier protein] => 3-Oxohexanoyl-[acp]. Butyryl-[acp] + Malonyl-[acyl-carrier protein] <=> 3-Oxohexanoyl-[acp] + CO2 + Acyl-carrier protein (R04952, EC 2.3.1.179). Catalysed by 3-oxoacyl-[acyl-carrier-protein] synthase II: BEN51_08940.
6. 3-Oxohexanoyl-[acp] <=> (3R)-3-Hydroxyhexanoyl-[acyl-carrier protein]. (3R)-3-Hydroxyhexanoyl-[acyl-carrier protein] + NADP+ <=> 3-Oxohexanoyl-[acp] + NADPH + H+ (R04953, EC 1.1.1.100). Catalysed by 3-oxoacyl-[acyl-carrier protein] reductase: BEN51_03545, BEN51_08945.
7. (3R)-3-Hydroxyhexanoyl-[acyl-carrier protein] <=> trans-Hex-2-enoyl-[acp]. (3R)-3-Hydroxyhexanoyl-[acyl-carrier protein] <=> trans-Hex-2-enoyl-[acp] + H2O (R04954, EC 4.2.1.59). Catalysed by 3-hydroxyacyl-[acyl-carrier-protein] dehydratase: BEN51_08930.
8. trans-Hex-2-enoyl-[acp] <=> Hexanoyl-[acp]. Hexanoyl-[acp] + NAD+ <=> trans-Hex-2-enoyl-[acp] + NADH + H+ (R04955, EC 1.3.1.9). Catalysed by enoyl-[acyl-carrier protein] reductase II: BEN51_08955.
9. Hexanoyl-[acp] + Malonyl-[acyl-carrier protein] => 3-Oxooctanoyl-[acp]. Hexanoyl-[acp] + Malonyl-[acyl-carrier protein] <=> 3-Oxooctanoyl-[acp] + CO2 + Acyl-carrier protein (R04957, EC 2.3.1.179). Catalysed by 3-oxoacyl-[acyl-carrier-protein] synthase II: BEN51_08940.
10. 3-Oxooctanoyl-[acp] <=> (3R)-3-Hydroxyoctanoyl-[acyl-carrier protein]. (3R)-3-Hydroxyoctanoyl-[acyl-carrier protein] + NADP+ <=> 3-Oxooctanoyl-[acp] + NADPH + H+ (R04536, EC 1.1.1.100). Catalysed by 3-oxoacyl-[acyl-carrier protein] reductase: BEN51_03545, BEN51_08945.
11. (3R)-3-Hydroxyoctanoyl-[acyl-carrier protein] <=> trans-Oct-2-enoyl-[acp]. (3R)-3-Hydroxyoctanoyl-[acyl-carrier protein] <=> trans-Oct-2-enoyl-[acp] + H2O (R04537, EC 4.2.1.59). Catalysed by 3-hydroxyacyl-[acyl-carrier-protein] dehydratase: BEN51_08930.
12. trans-Oct-2-enoyl-[acp] <=> Octanoyl-[acp]. Octanoyl-[acp] + NAD+ <=> trans-Oct-2-enoyl-[acp] + NADH + H+ (R04958, EC 1.3.1.9). Catalysed by enoyl-[acyl-carrier protein] reductase II: BEN51_08955.
13. Octanoyl-[acp] + Malonyl-[acyl-carrier protein] => 3-Oxodecanoyl-[acp]. Octanoyl-[acp] + Malonyl-[acyl-carrier protein] <=> 3-Oxodecanoyl-[acp] + CO2 + Acyl-carrier protein (R04960, EC 2.3.1.179). Catalysed by 3-oxoacyl-[acyl-carrier-protein] synthase II: BEN51_08940.
14. 3-Oxodecanoyl-[acp] <=> (3R)-3-Hydroxydecanoyl-[acyl-carrier protein]. (3R)-3-Hydroxydecanoyl-[acyl-carrier protein] + NADP+ <=> 3-Oxodecanoyl-[acp] + NADPH (R04534, EC 1.1.1.100). Catalysed by 3-oxoacyl-[acyl-carrier protein] reductase: BEN51_03545, BEN51_08945.
15. (3R)-3-Hydroxydecanoyl-[acyl-carrier protein] <=> trans-Dec-2-enoyl-[acp]. (3R)-3-Hydroxydecanoyl-[acyl-carrier protein] <=> trans-Dec-2-enoyl-[acp] + H2O (R04535, EC 4.2.1.59). Catalysed by 3-hydroxyacyl-[acyl-carrier-protein] dehydratase: BEN51_08930.
16. trans-Dec-2-enoyl-[acp] <=> Decanoyl-[acp]. Decanoyl-[acp] + NAD+ <=> trans-Dec-2-enoyl-[acp] + NADH + H+ (R04961, EC 1.3.1.9). Catalysed by enoyl-[acyl-carrier protein] reductase II: BEN51_08955.
17. Decanoyl-[acp] + Malonyl-[acyl-carrier protein] => 3-Oxododecanoyl-[acp]. Decanoyl-[acp] + Malonyl-[acyl-carrier protein] <=> 3-Oxododecanoyl-[acp] + CO2 + Acyl-carrier protein (R04963, EC 2.3.1.179). Catalysed by 3-oxoacyl-[acyl-carrier-protein] synthase II: BEN51_08940.
18. 3-Oxododecanoyl-[acp] <=> (3R)-3-Hydroxydodecanoyl-[acyl-carrier protein]. (3R)-3-Hydroxydodecanoyl-[acyl-carrier protein] + NADP+ <=> 3-Oxododecanoyl-[acp] + NADPH + H+ (R04964, EC 1.1.1.100). Catalysed by 3-oxoacyl-[acyl-carrier protein] reductase: BEN51_03545, BEN51_08945.
19. (3R)-3-Hydroxydodecanoyl-[acyl-carrier protein] <=> trans-Dodec-2-enoyl-[acp]. (3R)-3-Hydroxydodecanoyl-[acyl-carrier protein] <=> trans-Dodec-2-enoyl-[acp] + H2O (R04965, EC 4.2.1.59). Catalysed by 3-hydroxyacyl-[acyl-carrier-protein] dehydratase: BEN51_08930.
20. trans-Dodec-2-enoyl-[acp] <=> Dodecanoyl-[acyl-carrier protein]. Dodecanoyl-[acyl-carrier protein] + NAD+ <=> trans-Dodec-2-enoyl-[acp] + NADH + H+ (R04724, EC 1.3.1.9). Catalysed by enoyl-[acyl-carrier protein] reductase II: BEN51_08955.
21. Dodecanoyl-[acyl-carrier protein] + Malonyl-[acyl-carrier protein] => 3-Oxotetradecanoyl-[acp]. Dodecanoyl-[acyl-carrier protein] + Malonyl-[acyl-carrier protein] <=> 3-Oxotetradecanoyl-[acp] + CO2 + Acyl-carrier protein (R04726, EC 2.3.1.179). Catalysed by 3-oxoacyl-[acyl-carrier-protein] synthase II: BEN51_08940.
22. 3-Oxotetradecanoyl-[acp] <=> (3R)-3-Hydroxytetradecanoyl-[acyl-carrier protein]. (3R)-3-Hydroxytetradecanoyl-[acyl-carrier protein] + NADP+ <=> 3-Oxotetradecanoyl-[acp] + NADPH + H+ (R04566, EC 1.1.1.100). Catalysed by 3-oxoacyl-[acyl-carrier protein] reductase: BEN51_03545, BEN51_08945.
23. (3R)-3-Hydroxytetradecanoyl-[acyl-carrier protein] <=> trans-Tetradec-2-enoyl-[acp]. (3R)-3-Hydroxytetradecanoyl-[acyl-carrier protein] <=> trans-Tetradec-2-enoyl-[acp] + H2O (R04568, EC 4.2.1.59). Catalysed by 3-hydroxyacyl-[acyl-carrier-protein] dehydratase: BEN51_08930.
24. trans-Tetradec-2-enoyl-[acp] <=> Tetradecanoyl-[acp]. Tetradecanoyl-[acp] + NAD+ <=> trans-Tetradec-2-enoyl-[acp] + NADH + H+ (R04966, EC 1.3.1.9). Catalysed by enoyl-[acyl-carrier protein] reductase II: BEN51_08955.
25. Tetradecanoyl-[acp] + Malonyl-[acyl-carrier protein] => 3-Oxohexadecanoyl-[acp]. Tetradecanoyl-[acp] + Malonyl-[acyl-carrier protein] <=> 3-Oxohexadecanoyl-[acp] + CO2 + Acyl-carrier protein (R04968, EC 2.3.1.179). Catalysed by 3-oxoacyl-[acyl-carrier-protein] synthase II: BEN51_08940.
26. 3-Oxohexadecanoyl-[acp] <=> (3R)-3-Hydroxypalmitoyl-[acyl-carrier protein]. (3R)-3-Hydroxypalmitoyl-[acyl-carrier protein] + NADP+ <=> 3-Oxohexadecanoyl-[acp] + NADPH + H+ (R04543, EC 1.1.1.100). Catalysed by 3-oxoacyl-[acyl-carrier protein] reductase: BEN51_03545, BEN51_08945.
27. (3R)-3-Hydroxypalmitoyl-[acyl-carrier protein] <=> trans-Hexadec-2-enoyl-[acp]. (3R)-3-Hydroxypalmitoyl-[acyl-carrier protein] <=> trans-Hexadec-2-enoyl-[acp] + H2O (R04544, EC 4.2.1.59). Catalysed by 3-hydroxyacyl-[acyl-carrier-protein] dehydratase: BEN51_08930.
28. trans-Hexadec-2-enoyl-[acp] <=> Hexadecanoyl-[acp]. Hexadecanoyl-[acp] + NAD+ <=> trans-Hexadec-2-enoyl-[acp] + NADH + H+ (R04969, EC 1.3.1.9). Catalysed by enoyl-[acyl-carrier protein] reductase II: BEN51_08955.

## Fatty acid biosynthesis, initiation (module M00082, complete in this genome)
1. Acetyl-CoA <=> Malonyl-CoA. ATP + Acetyl-CoA + HCO3- <=> ADP + Orthophosphate + Malonyl-CoA (R00742, EC 6.4.1.2). Catalysed by acetyl-CoA carboxylase, biotin carboxylase subunit: BEN51_08925; acetyl-CoA carboxylase carboxyl transferase subunit alpha: BEN51_08915; acetyl-CoA carboxylase carboxyl transferase subunit beta: BEN51_08920; acetyl-CoA carboxylase biotin carboxyl carrier protein: BEN51_08935.
2. Malonyl-CoA => Malonyl-[acyl-carrier protein]. Malonyl-CoA + Acyl-carrier protein <=> CoA + Malonyl-[acyl-carrier protein] (R01626, EC 2.3.1.39). Catalysed by [acyl-carrier-protein] S-malonyltransferase: BEN51_08950.
3. From the substrate of step 1: Acetyl-CoA => Acetyl-[acyl-carrier protein]. Reaction R01624. No gene is listed for this step.
4. Acetyl-[acyl-carrier protein] + Malonyl-[acyl-carrier protein] => Acetoacetyl-[acp]. Reaction R04355 (BEN51_08940), as in step 1 of module M00083.
  Alternative to steps 3-4: Acetyl-CoA + Malonyl-[acyl-carrier protein] => Acetoacetyl-[acp]. Acetyl-CoA + Malonyl-[acyl-carrier protein] <=> Acetoacetyl-[acp] + CoA + CO2 (R10707, EC 2.3.1.180). Catalysed by 3-oxoacyl-[acyl-carrier-protein] synthase III: BEN51_08965.

## Further reactions
  Hexadecanoic acid => Palmitoyl-CoA. ATP + Hexadecanoic acid + CoA <=> AMP + Palmitoyl-CoA + Diphosphate (R01280, EC 6.2.1.3). Catalysed by long-chain-fatty-acid---CoA ligase: BEN51_02325.
  Acyl-[acyl-carrier protein] + Malonyl-[acyl-carrier protein] => 3-Oxoacyl-[acyl-carrier protein]. Acyl-[acyl-carrier protein] + Malonyl-[acyl-carrier protein] <=> 3-Oxoacyl-[acyl-carrier protein] + CO2 + Acyl-carrier protein (R02768, EC 2.3.1.179). Catalysed by 3-oxoacyl-[acyl-carrier-protein] synthase II: BEN51_08940.
  3-Oxoacyl-[acyl-carrier protein] <=> (3R)-3-Hydroxyacyl-[acyl-carrier protein]. (3R)-3-Hydroxyacyl-[acyl-carrier protein] + NADP+ <=> 3-Oxoacyl-[acyl-carrier protein] + NADPH + H+ (R02767, EC 1.1.1.100). Catalysed by 3-oxoacyl-[acyl-carrier protein] reductase: BEN51_03545, BEN51_08945.
  (3R)-3-Hydroxyacyl-[acyl-carrier protein] <=> trans-2,3-Dehydroacyl-[acyl-carrier protein]. (3R)-3-Hydroxyacyl-[acyl-carrier protein] <=> trans-2,3-Dehydroacyl-[acyl-carrier protein] + H2O (R10208, EC 4.2.1.59). Catalysed by 3-hydroxyacyl-[acyl-carrier-protein] dehydratase: BEN51_08930.
  trans-2,3-Dehydroacyl-[acyl-carrier protein] <=> Acyl-[acyl-carrier protein]. Acyl-[acyl-carrier protein] + NAD+ <=> trans-2,3-Dehydroacyl-[acyl-carrier protein] + NADH + H+ (R01403, EC 1.3.1.9). Catalysed by enoyl-[acyl-carrier protein] reductase II: BEN51_08955.
  Hexadecanoyl-[acp] + Malonyl-[acyl-carrier protein] => 3-Oxostearoyl-[acp]. Hexadecanoyl-[acp] + Malonyl-[acyl-carrier protein] <=> 3-Oxostearoyl-[acp] + Acyl-carrier protein + CO2 (R07762, EC 2.3.1.179). Catalysed by 3-oxoacyl-[acyl-carrier-protein] synthase II: BEN51_08940.
  3-Oxostearoyl-[acp] <=> (3R)-3-Hydroxyoctadecanoyl-[acyl-carrier protein]. 3-Oxostearoyl-[acp] + NADPH + H+ <=> (3R)-3-Hydroxyoctadecanoyl-[acyl-carrier protein] + NADP+ (R07763, EC 1.1.1.100). Catalysed by 3-oxoacyl-[acyl-carrier protein] reductase: BEN51_03545, BEN51_08945.
  (3R)-3-Hydroxyoctadecanoyl-[acyl-carrier protein] <=> (2E)-Octadecenoyl-[acp]. (3R)-3-Hydroxyoctadecanoyl-[acyl-carrier protein] <=> (2E)-Octadecenoyl-[acp] + H2O (R07764, EC 2.3.1.-, 4.2.1.-). Catalysed by 3-hydroxyacyl-[acyl-carrier-protein] dehydratase: BEN51_08930.
  (2E)-Octadecenoyl-[acp] <=> Octadecanoyl-[acyl-carrier protein]. (2E)-Octadecenoyl-[acp] + NADH + H+ <=> Octadecanoyl-[acyl-carrier protein] + NAD+ (R07765, EC 1.3.1.9). Catalysed by enoyl-[acyl-carrier protein] reductase II: BEN51_08955.
  Long-chain fatty acid => Long-chain acyl-CoA. ATP + Long-chain fatty acid + CoA <=> AMP + Diphosphate + Long-chain acyl-CoA (R00390, EC 6.2.1.3). Catalysed by long-chain-fatty-acid---CoA ligase: BEN51_02325.

## Other genes on the map
  BEN51_02330: hypothetical protein [K02078]
  BEN51_05525: acyl carrier protein [K02078]
  BEN51_08960: acyl carrier protein [K02078]

## Modules complete in this genome
  beta-Oxidation, acyl-CoA synthesis (M00086)
  Fatty acid biosynthesis, initiation (M00082)
  Fatty acid biosynthesis, elongation (M00083)
